Organism: Zea mays
Source: MapMan bin assignment (MapMan store resource 537)

Exocyst complex recruiting factor (4):
LOC100383525, LOC103654555, LOC100383401, LOC109943164

Regulatory protein (10):
- LOC100191399 (uncharacterized LOC100191399)
- LOC100272391 (uncharacterized LOC100272391)
- LOC100275431 (uncharacterized LOC100275431)
- LOC100279842 (uncharacterized LOC100279842)
- LOC100381895 (uncharacterized LOC100381895)
- LOC100501637 (uncharacterized LOC100501637)
- LOC103631604 (DUF936 family protein)
- LOC103631794 (uncharacterized LOC103631794)
- Zm00001d017634
- Zm00001d032126

Regulatory protein (2):
LOC103630759, LOC100273527

MapMan bin: Cytoskeleton organisation > microtubular network > microtubule dynamics > cortical microtubule organisation
Identifier: 20.1.5.5
Parent bin: Cytoskeleton organisation > microtubular network > microtubule dynamics
Child terms with annotated genes: Cytoskeleton organisation > microtubular network > microtubule dynamics > cortical microtubule organisation > Exocyst complex recruiting factor (VETH) (4); Cytoskeleton organisation > microtubular network > microtubule dynamics > cortical microtubule organisation > regulatory protein (CORD) (10); Cytoskeleton organisation > microtubular network > microtubule dynamics > cortical microtubule organisation > regulatory protein (IPGA) (2)
